AMP biosynthesis via salvage pathway in Gracilibacillus thailandensis

Class: Purine metabolism. Proteins placed by automatic annotation (unreviewed entries).

Sub-pathway: AMP from ADP
Step 1 of 1: adenylate kinase (EC 2.7.4.3). Genes: adk (GH885_11665, A0A6N7R1A8)
  AMP + ATP = 2 ADP [RHEA:12973]

Sub-pathway: AMP from adenine
Step 1 of 1: adenine phosphoribosyltransferase (EC 2.4.2.7). Genes: apt (GH885_14375, A0A6N7R3E6)
  AMP + diphosphate = 5-phospho-alpha-D-ribose 1-diphosphate + adenine [RHEA:16609]
